Cytoskeleton organisation > microtubular network > microtubule Tubulin heterodimer formation > Augmin gamma-Tubulin Ring Complex recruiting complex
Setaria italica, MapMan bin assignment (PLAZA 5.0)

Identifier: 20.1.2.2
Parent bin: Cytoskeleton organisation > microtubular network > microtubule Tubulin heterodimer formation
Child terms with annotated genes: Cytoskeleton organisation > microtubular network > microtubule Tubulin heterodimer formation > Augmin gamma-Tubulin Ring Complex recruiting complex > component AUG1 (1); Cytoskeleton organisation > microtubular network > microtubule Tubulin heterodimer formation > Augmin gamma-Tubulin Ring Complex recruiting complex > accessory component GIP1 (1); Cytoskeleton organisation > microtubular network > microtubule Tubulin heterodimer formation > Augmin gamma-Tubulin Ring Complex recruiting complex > component AUG2 (1); Cytoskeleton organisation > microtubular network > microtubule Tubulin heterodimer formation > Augmin gamma-Tubulin Ring Complex recruiting complex > component AUG3 (2); Cytoskeleton organisation > microtubular network > microtubule Tubulin heterodimer formation > Augmin gamma-Tubulin Ring Complex recruiting complex > component AUG4 (1); Cytoskeleton organisation > microtubular network > microtubule Tubulin heterodimer formation > Augmin gamma-Tubulin Ring Complex recruiting complex > component AUG5 (1); Cytoskeleton organisation > microtubular network > microtubule Tubulin heterodimer formation > Augmin gamma-Tubulin Ring Complex recruiting complex > component AUG6 (1); Cytoskeleton organisation > microtubular network > microtubule Tubulin heterodimer formation > Augmin gamma-Tubulin Ring Complex recruiting complex > component AUG7 (1); Cytoskeleton organisation > microtubular network > microtubule Tubulin heterodimer formation > Augmin gamma-Tubulin Ring Complex recruiting complex > component AUG8 (1)

Cytoskeleton organisation > microtubular network > microtubule Tubulin heterodimer formation > Augmin gamma-Tubulin Ring Complex recruiting complex > component AUG1 (1):
Seita.6G013900

Cytoskeleton organisation > microtubular network > microtubule Tubulin heterodimer formation > Augmin gamma-Tubulin Ring Complex recruiting complex > accessory component GIP1 (1):
- Seita.9G030100

Cytoskeleton organisation > microtubular network > microtubule Tubulin heterodimer formation > Augmin gamma-Tubulin Ring Complex recruiting complex > component AUG2 (1):
Seita.6G029600

Cytoskeleton organisation > microtubular network > microtubule Tubulin heterodimer formation > Augmin gamma-Tubulin Ring Complex recruiting complex > component AUG3 (2):
- Seita.2G061000
- Seita.4G046200

Cytoskeleton organisation > microtubular network > microtubule Tubulin heterodimer formation > Augmin gamma-Tubulin Ring Complex recruiting complex > component AUG4 (1):
- Seita.1G111600

Cytoskeleton organisation > microtubular network > microtubule Tubulin heterodimer formation > Augmin gamma-Tubulin Ring Complex recruiting complex > component AUG5 (1):
- Seita.2G195700

Cytoskeleton organisation > microtubular network > microtubule Tubulin heterodimer formation > Augmin gamma-Tubulin Ring Complex recruiting complex > component AUG6 (1):
- Seita.1G142900

Cytoskeleton organisation > microtubular network > microtubule Tubulin heterodimer formation > Augmin gamma-Tubulin Ring Complex recruiting complex > component AUG7 (1):
Seita.5G395100

Cytoskeleton organisation > microtubular network > microtubule Tubulin heterodimer formation > Augmin gamma-Tubulin Ring Complex recruiting complex > component AUG8 (1):
- Seita.2G209200
